Lipid IV(A) biosynthesis in Flavobacterium cheongpyeongense

Class: Glycolipid biosynthesis. Proteins placed by automatic annotation (unreviewed entries).

Sub-pathway: lipid IV(A) from (3R)-3-hydroxytetradecanoyl-[acyl-carrier-protein] and UDP-N-acetyl-alpha-D-glucosamine
Step 2 of 6: UDP-3-O-acyl-N-acetylglucosamine deacetylase (EC 3.5.1.108); 3-hydroxyacyl-[acyl-carrier-protein] dehydratase (EC 4.2.1.59). Genes: lpxC (DMB65_18180, A0A2V4BKF4)
  a UDP-3-O-[(3R)-3-hydroxyacyl]-N-acetyl-alpha-D-glucosamine + H2O = a UDP-3-O-[(3R)-3-hydroxyacyl]-alpha-D-glucosamine + acetate [RHEA:67816]
  a (3R)-hydroxyacyl-[ACP] = a (2E)-enoyl-[ACP] + H2O [RHEA:13097]
Step 6 of 6: tetraacyldisaccharide 4'-kinase (EC 2.7.1.130). Genes: lpxK (DMB65_15085, A0A2V4BLK3)
  a lipid A disaccharide + ATP = a lipid IVA + ADP + H(+) [RHEA:67840]
